MapMan bin: Amino acid metabolism
Species: Cenchrus purpureus
Database: MapMan bin assignment (PLAZA 5.0)
Identifier: 4
Child terms with annotated genes: Amino acid metabolism > biosynthesis (388); Amino acid metabolism > degradation (221); Amino acid metabolism > amino acid racemization (13)

Amino acid metabolism > biosynthesis (388):
GWHGAORA001010, GWHGAORA001017, GWHGAORA001027, GWHGAORA001034, GWHGAORA001040, GWHGAORA001910, GWHGAORA001998, GWHGAORA002025, GWHGAORA002071, GWHGAORA002224, GWHGAORA002259, GWHGAORA002441, GWHGAORA002470, GWHGAORA002509, GWHGAORA002900, GWHGAORA002953, GWHGAORA003204, GWHGAORA003681, GWHGAORA003772, GWHGAORA003957, GWHGAORA003977, GWHGAORA004717, GWHGAORA004809, GWHGAORA005054, GWHGAORA005531,
GWHGAORA005759, GWHGAORA006316, GWHGAORA006453, GWHGAORA006858, GWHGAORA006947, GWHGAORA006963, GWHGAORA007184, GWHGAORA007398, GWHGAORA007721, GWHGAORA008048, GWHGAORA008589, GWHGAORA008683, GWHGAORA008781, GWHGAORA008942, GWHGAORA008945, GWHGAORA009520, GWHGAORA009569, GWHGAORA010587, GWHGAORA011487, GWHGAORA011645, GWHGAORA011746, GWHGAORA011777, GWHGAORA011893, GWHGAORA011919, GWHGAORA012361,
GWHGAORA013245, GWHGAORA013280, GWHGAORA013470, GWHGAORA013583, GWHGAORA013584, GWHGAORA013712, GWHGAORA013904, GWHGAORA013977, GWHGAORA014219, GWHGAORA014230, GWHGAORA014240, GWHGAORA014249, GWHGAORA014429, GWHGAORA014430, GWHGAORA014525, GWHGAORA014667, GWHGAORA014683, GWHGAORA015090, GWHGAORA015109, GWHGAORA015110, GWHGAORA015589, GWHGAORA016132, GWHGAORA016593, GWHGAORA016741, GWHGAORA016889,
GWHGAORA016932, GWHGAORA017168, GWHGAORA017488, GWHGAORA017501, GWHGAORA017675, GWHGAORA017871, GWHGAORA017906, GWHGAORA017907, GWHGAORA017908, GWHGAORA017910, GWHGAORA017911, GWHGAORA017977, GWHGAORA018042, GWHGAORA018043, GWHGAORA018057, GWHGAORA018058, GWHGAORA018553, GWHGAORA018643, GWHGAORA018787, GWHGAORA018858, GWHGAORA018872, GWHGAORA018977, GWHGAORA019038, GWHGAORA019058, GWHGAORA019396,
GWHGAORA019415, GWHGAORA019429, GWHGAORA019451, GWHGAORA019715, GWHGAORA019843, GWHGAORA019873, GWHGAORA020016, GWHGAORA020019, GWHGAORA020020, GWHGAORA020021, GWHGAORA020022, GWHGAORA020023, GWHGAORA020025, GWHGAORA020026, GWHGAORA020027, GWHGAORA020028, GWHGAORA020029, GWHGAORA020030, GWHGAORA020031, GWHGAORA020032, GWHGAORA020033, GWHGAORA020034, GWHGAORA020035, GWHGAORA020354, GWHGAORA020579,
GWHGAORA020791, GWHGAORA020844, GWHGAORA020904, GWHGAORA020952, GWHGAORA021021, GWHGAORA021022, GWHGAORA021120, GWHGAORA021406, GWHGAORA021772, GWHGAORA021855, GWHGAORA021933, GWHGAORA021945, GWHGAORA022661, GWHGAORA022688, GWHGAORA022779, GWHGAORA022792, GWHGAORA022807, GWHGAORA022819, GWHGAORA023117, GWHGAORA023444, GWHGAORA023789, GWHGAORA024368, GWHGAORA024385, GWHGAORA024692, GWHGAORA024704,
GWHGAORA024869, GWHGAORA024947, GWHGAORA024977, GWHGAORA024987, GWHGAORA025022, GWHGAORA025236, GWHGAORA025292, GWHGAORA026061, GWHGAORA026132, GWHGAORA026133, GWHGAORA026288, GWHGAORA026432, GWHGAORA026569, GWHGAORA026597, GWHGAORA026765, GWHGAORA026819, GWHGAORA026864, GWHGAORA026923, GWHGAORA026971, GWHGAORA026980, GWHGAORA027037, GWHGAORA027131, GWHGAORA027171, GWHGAORA027197, GWHGAORA027286,
GWHGAORA027700, GWHGAORA027754, GWHGAORA028052, GWHGAORA028116, GWHGAORA028252, GWHGAORA028346, GWHGAORA028869, GWHGAORA028872, GWHGAORA029223, GWHGAORA029251, GWHGAORA029632, GWHGAORA029683, GWHGAORA030224, GWHGAORA030344, GWHGAORA030932, GWHGAORA030961, GWHGAORA031136, GWHGAORA031488, GWHGAORA031498, GWHGAORA031772, GWHGAORA031782, GWHGAORA031812, GWHGAORA031842, GWHGAORA031990, GWHGAORA032234,
GWHGAORA032634, GWHGAORA033010, GWHGAORA033113, GWHGAORA033192, GWHGAORA033202, GWHGAORA033206, GWHGAORA034547, GWHGAORA034558, GWHGAORA034751, GWHGAORA034760, GWHGAORA034855, GWHGAORA034856, GWHGAORA035022, GWHGAORA035032, GWHGAORA035181, GWHGAORA035182, GWHGAORA035450, GWHGAORA035718, GWHGAORA036300, GWHGAORA036349, GWHGAORA036365, GWHGAORA036501, GWHGAORA036527, GWHGAORA036626, GWHGAORA036864,
GWHGAORA037312, GWHGAORA037425, GWHGAORA037875, GWHGAORA037932, GWHGAORA038130, GWHGAORA038643, GWHGAORA038734, GWHGAORA038893, GWHGAORA038917, GWHGAORA038923, GWHGAORA039509, GWHGAORA039532, GWHGAORA039724, GWHGAORA039925, GWHGAORA039926, GWHGAORA040464, GWHGAORA041415, GWHGAORA041446, GWHGAORA041758, GWHGAORA041860, GWHGAORA041969, GWHGAORA042133, GWHGAORA042382, GWHGAORA042564, GWHGAORA043334,
GWHGAORA043709, GWHGAORA043743, GWHGAORA044138, GWHGAORA044449, GWHGAORA044641, GWHGAORA044654, GWHGAORA044911, GWHGAORA044922, GWHGAORA045297, GWHGAORA045444, GWHGAORA045628, GWHGAORA046059, GWHGAORA046062, GWHGAORA046222, GWHGAORA046751, GWHGAORA046875, GWHGAORA047327, GWHGAORA047330, GWHGAORA047337, GWHGAORA047339, GWHGAORA047515, GWHGAORA048009, GWHGAORA048068, GWHGAORA048410, GWHGAORA048949,
GWHGAORA049009, GWHGAORA049385, GWHGAORA049562, GWHGAORA049564, GWHGAORA049603, GWHGAORA049604, GWHGAORA050062, GWHGAORA050237, GWHGAORA050332, GWHGAORA050562, GWHGAORA050563, GWHGAORA050564, GWHGAORA050565, GWHGAORA050845, GWHGAORA051169, GWHGAORA051195, GWHGAORA051545, GWHGAORA051578, GWHGAORA051638, GWHGAORA051667, GWHGAORA051740, GWHGAORA051746, GWHGAORA051830, GWHGAORA051983, GWHGAORA052063,
GWHGAORA052455, GWHGAORA052581, GWHGAORA052765, GWHGAORA052893, GWHGAORA053036, GWHGAORA053078, GWHGAORA053196, GWHGAORA053781, GWHGAORA053927, GWHGAORA054065, GWHGAORA054115, GWHGAORA054238, GWHGAORA054316, GWHGAORA054317, GWHGAORA054551, GWHGAORA054739, GWHGAORA054922, GWHGAORA055090, GWHGAORA055158, GWHGAORA055281, GWHGAORA055335, GWHGAORA055343, GWHGAORA055388, GWHGAORA055517, GWHGAORA055547,
GWHGAORA055593, GWHGAORA055621, GWHGAORA055668, GWHGAORA055709, GWHGAORA056128, GWHGAORA056135, GWHGAORA056179, GWHGAORA056481, GWHGAORA056649, GWHGAORA056878, GWHGAORA057218, GWHGAORA057241, GWHGAORA057687, GWHGAORA057689, GWHGAORA058142, GWHGAORA058565, GWHGAORA058569, GWHGAORA059087, GWHGAORA059134, GWHGAORA059217, GWHGAORA059768, GWHGAORA060053, GWHGAORA060064, GWHGAORA060086, GWHGAORA060098,
GWHGAORA060304, GWHGAORA060306, GWHGAORA060385, GWHGAORA060402, GWHGAORA060409, GWHGAORA060415, GWHGAORA060432, GWHGAORA060439, GWHGAORA060474, GWHGAORA060737, GWHGAORA061316, GWHGAORA061806, GWHGAORA061816, GWHGAORA061877, GWHGAORA061922, GWHGAORA061953, GWHGAORA061982, GWHGAORA062269, GWHGAORA062543, GWHGAORA062561, GWHGAORA062625, GWHGAORA062754, GWHGAORA063125, GWHGAORA063326, GWHGAORA063391,
GWHGAORA063392, GWHGAORA063548, GWHGAORA063565, GWHGAORA063715, GWHGAORA063981, GWHGAORA063984, GWHGAORA064204, GWHGAORA064205, GWHGAORA064412, GWHGAORA064421, GWHGAORA064736, GWHGAORA064900, GWHGAORA065333

Amino acid metabolism > degradation (221):
GWHGAORA060044, GWHGAORA048631, GWHGAORA013216, GWHGAORA014540, GWHGAORA024685, GWHGAORA052527, GWHGAORA038496, GWHGAORA053005, GWHGAORA062327, GWHGAORA001786, GWHGAORA010880, GWHGAORA022243, GWHGAORA016456, GWHGAORA005219, GWHGAORA052011, GWHGAORA011513, GWHGAORA001791, GWHGAORA013213, GWHGAORA005092, GWHGAORA043327, GWHGAORA052521, GWHGAORA042223, GWHGAORA033049, GWHGAORA024058, GWHGAORA039547,
GWHGAORA026819, GWHGAORA042987, GWHGAORA010576, GWHGAORA024101, GWHGAORA043853, GWHGAORA059471, GWHGAORA018554, GWHGAORA014519, GWHGAORA033823, GWHGAORA015470, GWHGAORA001102, GWHGAORA062625, GWHGAORA005911, GWHGAORA016445, GWHGAORA017731, GWHGAORA032620, GWHGAORA055170, GWHGAORA013214, GWHGAORA033537, GWHGAORA043732, GWHGAORA028252, GWHGAORA053165, GWHGAORA010879, GWHGAORA009406, GWHGAORA064685,
GWHGAORA054427, GWHGAORA029731, GWHGAORA008878, GWHGAORA039975, GWHGAORA033552, GWHGAORA061050, GWHGAORA040497, GWHGAORA017919, GWHGAORA040535, GWHGAORA000259, GWHGAORA052522, GWHGAORA042972, GWHGAORA003894, GWHGAORA001629, GWHGAORA057352, GWHGAORA050125, GWHGAORA002175, GWHGAORA034743, GWHGAORA046913, GWHGAORA054385, GWHGAORA052864, GWHGAORA024060, GWHGAORA003527, GWHGAORA033852, GWHGAORA000241,
GWHGAORA040536, GWHGAORA042971, GWHGAORA032943, GWHGAORA021428, GWHGAORA021429, GWHGAORA018510, GWHGAORA035755, GWHGAORA040327, GWHGAORA035756, GWHGAORA039314, GWHGAORA046922, GWHGAORA052706, GWHGAORA001103, GWHGAORA060079, GWHGAORA032136, GWHGAORA064505, GWHGAORA008013, GWHGAORA010661, GWHGAORA052893, GWHGAORA028430, GWHGAORA047408, GWHGAORA051216, GWHGAORA038840, GWHGAORA043267, GWHGAORA058454,
GWHGAORA016495, GWHGAORA052857, GWHGAORA032835, GWHGAORA052885, GWHGAORA018616, GWHGAORA044233, GWHGAORA003540, GWHGAORA020454, GWHGAORA055158, GWHGAORA038661, GWHGAORA043441, GWHGAORA001014, GWHGAORA020485, GWHGAORA036396, GWHGAORA015463, GWHGAORA013217, GWHGAORA015500, GWHGAORA003526, GWHGAORA010660, GWHGAORA010648, GWHGAORA040496, GWHGAORA053990, GWHGAORA034730, GWHGAORA042075, GWHGAORA033536,
GWHGAORA048624, GWHGAORA026214, GWHGAORA000186, GWHGAORA047748, GWHGAORA040530, GWHGAORA017914, GWHGAORA042988, GWHGAORA043737, GWHGAORA000823, GWHGAORA003525, GWHGAORA022277, GWHGAORA016301, GWHGAORA009481, GWHGAORA039974, GWHGAORA001628, GWHGAORA038508, GWHGAORA042543, GWHGAORA004460, GWHGAORA001617, GWHGAORA064170, GWHGAORA044960, GWHGAORA062328, GWHGAORA064684, GWHGAORA065327, GWHGAORA044252,
GWHGAORA026208, GWHGAORA015511, GWHGAORA001520, GWHGAORA040537, GWHGAORA005913, GWHGAORA054115, GWHGAORA003539, GWHGAORA001109, GWHGAORA048632, GWHGAORA005095, GWHGAORA015525, GWHGAORA001112, GWHGAORA043289, GWHGAORA033553, GWHGAORA022242, GWHGAORA058724, GWHGAORA025540, GWHGAORA046793, GWHGAORA059734, GWHGAORA021470, GWHGAORA031454, GWHGAORA000231, GWHGAORA022278, GWHGAORA047740, GWHGAORA021855,
GWHGAORA001012, GWHGAORA054065, GWHGAORA022280, GWHGAORA015742, GWHGAORA019379, GWHGAORA005563, GWHGAORA064900, GWHGAORA042150, GWHGAORA012728, GWHGAORA032942, GWHGAORA042074, GWHGAORA001113, GWHGAORA001795, GWHGAORA029902, GWHGAORA051238, GWHGAORA065345, GWHGAORA043284, GWHGAORA029113, GWHGAORA013215, GWHGAORA001659, GWHGAORA028267, GWHGAORA039973, GWHGAORA035753, GWHGAORA005094, GWHGAORA052356,
GWHGAORA058537, GWHGAORA001013, GWHGAORA038495, GWHGAORA035754, GWHGAORA028475, GWHGAORA041112, GWHGAORA010864, GWHGAORA032794, GWHGAORA041223, GWHGAORA059468, GWHGAORA046960, GWHGAORA041921, GWHGAORA042182, GWHGAORA001631, GWHGAORA010197, GWHGAORA000914, GWHGAORA001522, GWHGAORA058443, GWHGAORA009419, GWHGAORA058436, GWHGAORA018201

Amino acid metabolism > amino acid racemization (13):
GWHGAORA041512, GWHGAORA033079, GWHGAORA033388, GWHGAORA056434, GWHGAORA027994, GWHGAORA063901, GWHGAORA021878, GWHGAORA041888, GWHGAORA041891, GWHGAORA028037, GWHGAORA062598, GWHGAORA033070, GWHGAORA041516
